Organism: Chara braunii
Source: MapMan bin assignment (PLAZA 5.0)

Subgroup 1 (2):
CBR_g1120, CBR_g78871

Glycohydrolase (1):
CBR_g41704

MapMan bin: Protein modification > ADP-ribosylation
Identifier: 18.5
Parent bin: Protein modification
Child terms with annotated genes: Protein modification > ADP-ribosylation > protein ADP-ribosyltransferase (PARP) (2); Protein modification > ADP-ribosylation > poly(ADP-ribose) glycohydrolase (PARG) (1)
